Sphingolipid metabolism - Mycobacterium haemophilum
KEGG pathway mhad00600
Organism: Mycobacterium haemophilum (Prokaryotes > Bacteria > Actinomycetota > Mycobacterium)
Projected from a reference pathway through KEGG orthologs, so not all of it need apply to this organism.
Class: Metabolism > Lipid metabolism

Reactions:
- N-Acylsphingosine => Sphingosine. N-Acylsphingosine + H2O <=> Fatty acid + Sphingosine (R01494, EC 3.5.1.23). Catalysed by neutral ceramidase: B586_03915.
- Dihydroceramide => Sphinganine. Dihydroceramide + H2O <=> Fatty acid + Sphinganine (R06518, EC 3.5.1.23). Catalysed by neutral ceramidase: B586_03915.
- Phytoceramide => Phytosphingosine. Phytoceramide + H2O <=> Fatty acid + Phytosphingosine (R06528, EC 3.5.1.23). Catalysed by neutral ceramidase: B586_03915.

Compounds on the reference map, across all species:
L-Serine; Palmitoyl-CoA; N-Acylsphingosine; Sphingosine; Ethanolamine phosphate; Sphingomyelin; Sphinganine; Sphinganine 1-phosphate; Glucosylceramide; Lactosylceramide; Psychosine; Galactosylceramide; 3-Dehydrosphinganine; Ceramide 1-phosphate; D-Glucosylsphingosine; Globoside; Lactosylceramide sulfate; Sphingosyl-phosphocholine; GM3; alpha-D-Galactosyl-(1->4)-beta-D-galactosyl-(1->4)-beta-D-glucosyl-(1<->1)-ceramide; N-Acetyl-D-galactosaminyl-(N-acetylneuraminyl)-D-galactosyl-D-glucosylceramide; D-Galactosyl-N-acetyl-D-galactosaminyl-(N-acetylneuraminyl)-D-galactosyl-D-glucosylceramide; Ceramide 2-aminoethylphosphonate; Ceramide phosphoethanolamine; Sphingosine 1-phosphate; Sulfatide; Digalactosylceramide; Digalactosylceramide sulfate; GM4; GA2; GA1; Dihydroceramide; Phytosphingosine; Phytoceramide; Gangliotriaosylceramide-II3 sulfate

Related pathways:
- Glycine, serine and threonine metabolism
